A KEGG organism pathway
Organism: Bison bison bison (American bison) (Eukaryotes > Animals > Mammals > Artiodactyla)
Derived from the reference map by orthology, which does not show that the pathway is active here.

Reaction sequence 1
1) L-Tryptophan => L-Formylkynurenine. L-Tryptophan + Oxygen <=> L-Formylkynurenine (R00678, EC 1.13.11.11, 1.13.11.52). Catalysed by tryptophan 2,3-dioxygenase: TDO2 (104997623); indoleamine 2,3-dioxygenase: IDO1 (104993210), IDO2 (104993211).
2) L-Formylkynurenine => L-Kynurenine. L-Formylkynurenine + H2O <=> Formate + L-Kynurenine (R01959, EC 3.5.1.9). Catalysed by arylformamidase: AFMID (105000396).
3) L-Kynurenine => 3-Hydroxy-L-kynurenine. L-Kynurenine + Oxygen + NADPH + H+ <=> 3-Hydroxy-L-kynurenine + NADP+ + H2O (R01960, EC 1.14.13.9). Catalysed by kynurenine 3-monooxygenase: KMO (104986247).
4) 3-Hydroxy-L-kynurenine => 3-Hydroxyanthranilate. 3-Hydroxy-L-kynurenine + H2O <=> 3-Hydroxyanthranilate + L-Alanine (R02668, EC 3.7.1.3). Catalysed by kynureninase: KYNU (104998502).
5) 3-Hydroxyanthranilate => 2-Amino-3-carboxymuconate semialdehyde. 3-Hydroxyanthranilate + Oxygen <=> 2-Amino-3-carboxymuconate semialdehyde (R02665, EC 1.13.11.6). Catalysed by 3-hydroxyanthranilate 3,4-dioxygenase: HAAO (104990305).
6) 2-Amino-3-carboxymuconate semialdehyde => 2-Aminomuconate semialdehyde. 2-Amino-3-carboxymuconate semialdehyde <=> 2-Aminomuconate semialdehyde + CO2 (R04323, EC 4.1.1.45). Catalysed by aminocarboxymuconate-semialdehyde decarboxylase: ACMSD (104998476).
7) 2-Aminomuconate semialdehyde => 2-Aminomuconate. 2-Aminomuconate semialdehyde + NAD+ + H2O <=> 2-Aminomuconate + H+ + NADH (R03889, EC 1.2.1.32). Catalysed by aminomuconate-semialdehyde dehydrogenase: ALDH8A1 (104991682).

Reaction sequence 2
1) L-Tryptophan => 5-Hydroxy-L-tryptophan. Tetrahydrobiopterin + L-Tryptophan + Oxygen <=> 5-Hydroxy-L-tryptophan + Dihydrobiopterin + H2O (R01814, EC 1.14.16.4). Catalysed by tryptophan 5-monooxygenase: TPH1 (104981427), TPH2 (104989308).
2) 5-Hydroxy-L-tryptophan => Serotonin. 5-Hydroxy-L-tryptophan <=> Serotonin + CO2 (R02701, EC 4.1.1.28). Catalysed by aromatic-L-amino-acid/L-tryptophan decarboxylase: DDC (104981803).
3) Serotonin => N-Acetylserotonin. Acetyl-CoA + Serotonin <=> CoA + N-Acetylserotonin (R02911, EC 2.3.1.87). Catalysed by arylalkylamine N-acetyltransferase: 105000375.
4) N-Acetylserotonin => Melatonin. S-Adenosyl-L-methionine + N-Acetylserotonin <=> S-Adenosyl-L-homocysteine + Melatonin (R03130, EC 2.1.1.4). Catalysed by acetylserotonin O-methyltransferase: ASMT (104996841).

Further reactions
* L-Tryptophan => Tryptamine. L-Tryptophan <=> Tryptamine + CO2 (R00685, EC 4.1.1.105, 4.1.1.28). Catalysed by aromatic-L-amino-acid/L-tryptophan decarboxylase: DDC.
* 3-Hydroxyanthranilate => Cinnavalininate. 2 3-Hydroxyanthranilate + 4 Oxygen <=> Cinnavalininate + 2 Superoxide + 2 Hydrogen peroxide + 2 H+ (R02670, EC 1.11.1.6). Catalysed by catalase: CAT (104982462).
* Indole-3-acetaldehyde => Indole-3-acetate. Indole-3-acetaldehyde + NAD+ + H2O <=> Indole-3-acetate + NADH + H+ (R02678, EC 1.2.1.3). Catalysed by aldehyde dehydrogenase (NAD+): ALDH2 (104980043), ALDH1B1 (104993705), ALDH3A2 (104990677); aldehyde dehydrogenase family 9 member A1: ALDH9A1 (104997306); aldehyde dehydrogenase family 7 member A1: ALDH7A1 (104993181).
* L-Tryptophan => Indolepyruvate. L-Tryptophan + H2O + Oxygen <=> Indolepyruvate + Ammonia + Hydrogen peroxide (R00677, EC 1.4.3.2). Catalysed by L-amino-acid oxidase: 105004981, IL4I1 (104995675).
* L-Formylkynurenine => Formylanthranilate. L-Formylkynurenine + H2O <=> Formylanthranilate + L-Alanine (R03936, EC 3.7.1.3). Catalysed by kynureninase: KYNU.
* Formylanthranilate => Anthranilate. Formylanthranilate + H2O <=> Formate + Anthranilate (R00988, EC 3.5.1.9). Catalysed by arylformamidase: AFMID.
* L-Kynurenine => Anthranilate. L-Kynurenine + H2O <=> Anthranilate + L-Alanine (R00987, EC 3.7.1.3). Catalysed by kynureninase: KYNU.
* L-Kynurenine => 4-(2-Aminophenyl)-2,4-dioxobutanoate. L-Kynurenine + 2-Oxoglutarate <=> 4-(2-Aminophenyl)-2,4-dioxobutanoate + L-Glutamate (R01956, EC 2.6.1.7). Catalysed by kynurenine---oxoglutarate transaminase / cysteine-S-conjugate beta-lyase / glutamine---phenylpyruvate transaminase: 104988388, KYAT1 (105000893), KYAT3 (105003300); kynurenine/2-aminoadipate aminotransferase: 104997843, 104997844.
* 3-Hydroxy-L-kynurenine => 4-(2-Amino-3-hydroxyphenyl)-2,4-dioxobutanoate. 3-Hydroxy-L-kynurenine + 2-Oxoglutarate <=> 4-(2-Amino-3-hydroxyphenyl)-2,4-dioxobutanoate + L-Glutamate (R04171, EC 2.6.1.7). Catalysed by kynurenine---oxoglutarate transaminase / cysteine-S-conjugate beta-lyase / glutamine---phenylpyruvate transaminase: 104988388, KYAT1, KYAT3; kynurenine/2-aminoadipate aminotransferase: 104997843, 104997844.
* 2-Oxoadipate => Glutaryl-CoA. 2-Oxoadipate + CoA + NAD+ <=> Glutaryl-CoA + CO2 + NADH + H+ (R01933, EC 1.2.1.-). Catalysed by dihydrolipoyl dehydrogenase: DLD (104989711); 2-oxoglutarate dehydrogenase E2 component (dihydrolipoamide succinyltransferase): DLST (105000066); 2-oxoadipate dehydrogenase E1 component: DHTKD1 (104998765).
* Glutaryl-CoA => Crotonoyl-CoA. Glutaryl-CoA + Electron-transferring flavoprotein <=> Crotonoyl-CoA + Reduced electron-transferring flavoprotein + CO2 (R02488, EC 1.3.8.6). Catalysed by glutaryl-CoA dehydrogenase: GCDH (104999844).
* Crotonoyl-CoA => (S)-3-Hydroxybutanoyl-CoA. (S)-3-Hydroxybutanoyl-CoA <=> Crotonoyl-CoA + H2O (R03026, EC 4.2.1.17). Catalysed by enoyl-CoA hydratase: ECHS1 (105001339); enoyl-CoA hydratase / 3-hydroxyacyl-CoA dehydrogenase / 3,2-trans-enoyl-CoA isomerase: EHHADH (104998607); enoyl-CoA hydratase / long-chain 3-hydroxyacyl-CoA dehydrogenase: HADHA (104989051).
* (S)-3-Hydroxybutanoyl-CoA => Acetoacetyl-CoA. (S)-3-Hydroxybutanoyl-CoA + NAD+ <=> Acetoacetyl-CoA + NADH + H+ (R01975, EC 1.1.1.35). Catalysed by 3-hydroxyacyl-CoA dehydrogenase: 104994372, HADH (105002091); enoyl-CoA hydratase / 3-hydroxyacyl-CoA dehydrogenase / 3,2-trans-enoyl-CoA isomerase: EHHADH.
* Acetoacetyl-CoA => Acetyl-CoA. 2 Acetyl-CoA <=> CoA + Acetoacetyl-CoA (R00238, EC 2.3.1.9). Catalysed by acetyl-CoA C-acetyltransferase: ACAT1 (105005009), ACAT2 (104989285).
* 5-Hydroxy-L-tryptophan => 5-Hydroxy-N-formylkynurenine. 5-Hydroxy-L-tryptophan + Oxygen <=> 5-Hydroxy-N-formylkynurenine (R02702, EC 1.13.11.52). Catalysed by indoleamine 2,3-dioxygenase: IDO1, IDO2.
* 5-Hydroxy-N-formylkynurenine => 5-Hydroxykynurenine. 5-Hydroxy-N-formylkynurenine + H2O <=> 5-Hydroxykynurenine + Formate (R04911, EC 3.5.1.9). Catalysed by arylformamidase: AFMID.
* 5-Hydroxykynurenine => 5-Hydroxykynurenamine. 5-Hydroxykynurenamine + CO2 <=> 5-Hydroxykynurenine (R04909, EC 4.1.1.28). Catalysed by aromatic-L-amino-acid/L-tryptophan decarboxylase: DDC.
* 5-Hydroxyindoleacetaldehyde => 5-Hydroxyindoleacetate. 5-Hydroxyindoleacetaldehyde + NAD+ + H2O <=> 5-Hydroxyindoleacetate + H+ + NADH (R04903, EC 1.2.1.3). Catalysed by aldehyde dehydrogenase (NAD+): ALDH2, ALDH1B1, ALDH3A2; aldehyde dehydrogenase family 9 member A1: ALDH9A1; aldehyde dehydrogenase family 7 member A1: ALDH7A1.
* 5-Hydroxyindoleacetate => 5-Methoxyindoleacetate. S-Adenosyl-L-methionine + 5-Hydroxyindoleacetate <=> S-Adenosyl-L-homocysteine + 5-Methoxyindoleacetate (R04905, EC 2.1.1.4). Catalysed by acetylserotonin O-methyltransferase: ASMT.
* 5-Hydroxyindoleacetaldehyde => 5-Hydroxyindoleacetate. 5-Hydroxyindoleacetaldehyde + Oxygen + H2O <=> 5-Hydroxyindoleacetate + Hydrogen peroxide (R04904, EC 1.2.3.1). Catalysed by aldehyde oxidase: AOX1 (105003638), 105003640, 105003643.
* Serotonin => Formyl-5-hydroxykynurenamine. Serotonin + Oxygen <=> Formyl-5-hydroxykynurenamine (R02909, EC 1.13.11.52). Catalysed by indoleamine 2,3-dioxygenase: IDO1, IDO2.
* Serotonin => N-Methylserotonin. S-Adenosyl-L-methionine + Serotonin <=> S-Adenosyl-L-homocysteine + N-Methylserotonin (R02910, EC 2.1.1.49). Catalysed by methyltransferase: INMT (104980483).
* Melatonin => Formyl-N-acetyl-5-methoxykynurenamine. Melatonin + Oxygen <=> Formyl-N-acetyl-5-methoxykynurenamine (R03628, EC 1.13.11.52). Catalysed by indoleamine 2,3-dioxygenase: IDO1, IDO2.
* Melatonin => 6-Hydroxymelatonin. Melatonin + [Reduced NADPH---hemoprotein reductase] + Oxygen <=> 6-Hydroxymelatonin + [Oxidized NADPH---hemoprotein reductase] + H2O (R03629, EC 1.14.14.1). Catalysed by cytochrome P450 family 1 subfamily A1: 104990991; cytochrome P450 family 1 subfamily A2: 104991054; cytochrome P450 family 1 subfamily B1: 104999966.
* Tryptamine => Indole-3-acetaldehyde. Tryptamine + H2O + Oxygen <=> Indole-3-acetaldehyde + Ammonia + Hydrogen peroxide (R02173, EC 1.4.3.22). Catalysed by diamine oxidase: AOC1 (105001109).
* Tryptamine => N-Methyltryptamine. S-Adenosyl-L-methionine + Tryptamine <=> S-Adenosyl-L-homocysteine + N-Methyltryptamine (R02174, EC 2.1.1.49). Catalysed by methyltransferase: INMT.

Compounds on the reference map, across all species
Acetyl-CoA; L-Tryptophan; Anthranilate; 2-Oxoadipate; L-Kynurenine; Indolepyruvate; Acetoacetyl-CoA; Tryptamine; Indole; Glutaryl-CoA; 3-Hydroxyanthranilate; Indole-3-acetaldehyde; 5-Hydroxy-L-tryptophan; Serotonin; Crotonoyl-CoA; Indole-3-acetate; Indole-3-ethanol; N-Acetylserotonin; 7,8-Dihydroxykynurenate; (S)-3-Hydroxybutanoyl-CoA; 7,8-Dihydro-7,8-dihydroxykynurenate; 4-(2-Aminophenyl)-2,4-dioxobutanoate; Melatonin; 4-Hydroxy-2-quinolinecarboxylic acid; 2-Aminophenol; 2-Aminophenoxazin-3-one; N-Acetylisatin; 2-Aminomuconate; N-Acetylindoxyl; Xanthurenic acid; (Indol-3-yl)acetamide; L-Formylkynurenine; 2,3-Dihydroxyindole; Indole-3-acetaldehyde oxime; 3-Indoleacetonitrile; 3-Hydroxy-L-kynurenine; (Indol-3-yl)glycolaldehyde; gamma-Oxalocrotonate; 2-Formylaminobenzaldehyde; Quinolinate; 2-Aminomuconate semialdehyde; 2-Amino-3-carboxymuconate semialdehyde; 5-Hydroxyindoleacetaldehyde; 5-Hydroxyindoleacetate; 3-Hydroxykynurenamine; 4,8-Dihydroxyquinoline; 5-Hydroxykynurenamine; 4,6-Dihydroxyquinoline; Cinnavalininate; 5-(3'-Carboxy-3'-oxopropenyl)-4,6-dihydroxypicolinate; Formyl-N-acetyl-5-methoxykynurenamine; 6-Hydroxymelatonin; 3-Methylindolepyruvate; 4-(2-Amino-3-hydroxyphenyl)-2,4-dioxobutanoate; 5-Hydroxyindolepyruvate; Formyl-5-hydroxykynurenamine; 5-Hydroxy-N-formylkynurenine; 5-Hydroxykynurenine; 4-(2-Amino-5-hydroxyphenyl)-2,4-dioxobutanoate; Formylanthranilate; 5-(2'-Formylethyl)-4,6-dihydroxypicolinate; 5-(2'-Carboxyethyl)-4,6-dihydroxypicolinate; 5-(3'-Carboxy-3'-oxopropyl)-4,6-dihydroxypicolinate; Indoxyl; 5-Methoxytryptamine; 5-Methoxyindoleacetate; 6-Hydroxykynurenate; 8-Methoxykynurenate; 3-Methoxyanthranilate; 5-Hydroxyindoleacetylglycine; 3-Methyldioxyindole; 2-Formaminobenzoylacetate; Glucobrassicin; N-Methylserotonin; N-Methyltryptamine; Skatole; Picolinic acid; Indolylmethylthiohydroximate; Indolylmethyl-desulfoglucosinolate; S-(Indolylmethylthiohydroximoyl)-L-cysteine; N-Hydroxyl-tryptamine; (R)-(Indol-3-yl)lactate; 2-Oxoindole-3-acetate

This pathway is Tryptophan metabolism - Bison bison bison (American bison).
KEGG pathway bbis00380
Class: Metabolism > Amino acid metabolism

Modules complete in this genome
* Melatonin biosynthesis, animals, tryptophan => serotonin => melatonin (M00037)
* Tryptophan metabolism, tryptophan => kynurenine => 2-aminomuconate (M00038)
* NAD biosynthesis, tryptophan => quinolinate => NAD (M00912)

Related pathways
* Glycolysis / Gluconeogenesis; Phenylalanine, tyrosine and tryptophan biosynthesis; Nicotinate and nicotinamide metabolism
